Organism: Lotus japonicus
Source: MapMan bin assignment (MapMan store resource 543)

Genes assigned to this bin (1):
- lotjagi3g1v0197500

MapMan bin: Protein translocation > chloroplast > inner envelope TIC translocation system > TIC-20 complex > component Tic56
Identifier: 23.1.3.1.4
Parent bin: Protein translocation > chloroplast > inner envelope TIC translocation system > TIC-20 complex
